A KEGG organism pathway
Organism: Fusobacterium varium (Prokaryotes > Bacteria > Fusobacteriota > Fusobacterium)
Genes are placed on KEGG's reference pathway by orthology. The organism may not use every step.

Genes
* FV113G1_13020: putative exonuclease [K02342; EC 2.7.7.7]
* FV113G1_23770: putative exonuclease [K02342; EC 2.7.7.7]
* FV113G1_04430: putative exonuclease [K02342; EC 2.7.7.7]
* dnaE (FV113G1_29200): DNA polymerase III subunit alpha [K02337; EC 2.7.7.7]
* polC (FV113G1_12570): DNA polymerase III subunit alpha [K03763; EC 2.7.7.7]
* dnaX (FV113G1_27100): DNA polymerase III subunit gamma/tau [K02343; EC 2.7.7.7]
* FV113G1_34780: DNA polymerase III subunit delta [K02341; EC 2.7.7.7]
* FV113G1_14410: hypothetical protein [K02340; EC 2.7.7.7]
* dnaN (FV113G1_27180): DNA polymerase III subunit beta [K02338; EC 2.7.7.7]
* dnaN (FV113G1_19490): DNA polymerase III subunit beta [K02338; EC 2.7.7.7]
* dnaB (FV113G1_27070): DNA helicase DnaB [K02314; EC 5.6.2.3]
* FV113G1_34170: DNA primase [K02316; EC 2.7.7.101]
* ssb (FV113G1_18180): single-stranded DNA-binding protein [K03111]
* rnhB (FV113G1_30480): ribonuclease HII [K03470; EC 3.1.26.4]
* ligA (FV113G1_05100): NAD-dependent DNA ligase LigA [K01972; EC 6.5.1.2]

This pathway is DNA replication - Fusobacterium varium.
KEGG pathway fva03030
Class: Genetic Information Processing > Replication and repair
